FMN biosynthesis in Larimichthys crocea

Class: Cofactor biosynthesis. Proteins placed by automatic annotation (unreviewed entries).

Sub-pathway: FMN from riboflavin (ATP route)
Step 1 of 1: riboflavin kinase (EC 2.7.1.26). Genes: D5F01_LYC09572 (A0A6G0IL18)
  riboflavin + ATP = FMN + ADP + H(+) [RHEA:14357]
